Fatty acid biosynthesis (plastidial) in Arabidopsis thaliana

Organism: Arabidopsis thaliana. PlantSEED functional roles with their genes and reactions.

Acetyl-coenzyme A carboxyl transferase alpha chain (EC 6.4.1.2) [plastid]
  genes: CAC3 (AT2G38040)
  ATP + Acetyl-CoA + H2CO3 <=> ADP + Phosphate + H+ + Malonyl-CoA
  localisation of AT2G38040: SUBA: MS plastid multiple results; PPDB: plastid, curated, in house experiments and targetP. Predotar: plastid; WolfPsort: chlo: 10, vacu: 3; No signal peptide
Acetyl-coenzyme A carboxyl transferase beta chain (EC 6.4.1.2) [plastid]
  genes: accD (ATCG00500)
  ATP + Acetyl-CoA + H2CO3 <=> ADP + Phosphate + H+ + Malonyl-CoA
  localisation of ATCG00500: SUBA: MS plastid multiple results; PPDB: plastid, curated, in house experiments; targetP: cytosol. Predotar: elsewhere; WolfPsort:  nucl: 10, cyto: 4; No signal peptide
Acetyl-coenzyme A carboxyl transferase domain of homomeric ACCase (EC 6.4.1.2) [cytosol, plastid]
  genes: ACC1 (AT1G36160), ACC2 (AT1G36180)
  ATP + Acetyl-CoA + H2CO3 <=> ADP + Phosphate + H+ + Malonyl-CoA
  localisation of AT1G36160: PPDB: curated and targetP: cytosol; Predotar: elsewhere; WolfPsort: chlo: 4, plas: 3, nucl: 2.5, cysk_nucl: 2, cyto: 1, mito: 1, extr: 1; No signal peptide (PMID:22791831)
  localisation of AT1G36180: PPDB: plastid, curated and targetP; Predotar: Plastid; WolfPsort:  chlo: 13; No signal peptide (PMID:25336520)
Biotin carboxyl carrier domain of homomeric Acetyl-CoA carboxylase [cytosol, plastid]
  genes: ACC1 (AT1G36160), ACC2 (AT1G36180)
  ATP + Acetyl-CoA + H2CO3 <=> ADP + Phosphate + H+ + Malonyl-CoA
  localisation of AT1G36160: PPDB: curated and targetP: cytosol; Predotar: elsewhere; WolfPsort: chlo: 4, plas: 3, nucl: 2.5, cysk_nucl: 2, cyto: 1, mito: 1, extr: 1; No signal peptide; Lit: cytosol [PMID:21949210] (PMID:21949210)
  localisation of AT1G36180: PPDB: plastid, curated and targetP; Predotar: Plastid mainly and elsewhere; WolfPsort: chlo: 13; Has signal peptide; Lit:plastid [PMID:25336520] (PMID:25336520)
Biotin carboxylase domain of homomeric ACCase (EC 6.3.4.14) [cytosol, plastid]
  genes: ACC1 (AT1G36160), ACC2 (AT1G36180)
  ATP + Acetyl-CoA + H2CO3 <=> ADP + Phosphate + H+ + Malonyl-CoA
  localisation of AT1G36160: PPDB: curated and targetP: cytosol; Predotar: elsewhere; WolfPsort: chlo: 4, plas: 3, nucl: 2.5, cysk_nucl: 2, cyto: 1, mito: 1, extr: 1; No signal peptide; Lit: cytosol [PMID:21949210] (PMID:21949210)
  localisation of AT1G36180: PPDB: plastid, curated and targetP; Predotar: Plastid mainly and elsewhere; WolfPsort: chlo: 13; Has signal peptide; Lit:plastid [PMID:25336520] (PMID:25336520)
Enoyl-[acyl-carrier-protein] reductase [NADH] (EC 1.3.1.9) [plastid]
  genes: MOD1 (AT2G05990)
  NAD + Octanoyl-ACP <=> NADH + H+ + (2E)-Octenoyl-[acp]
  NADH + (2E)-Octadecenoyl-[acp] <=> NAD + Stearoyl-[acyl-carrier protein]
  NAD + Hexanoyl-ACP <=> NADH + H+ + (2E)-Hexenoyl-[acp]
  NADH + H+ + Crotonyl-ACPs <=> NAD + Butyryl-ACP
  NAD + Cis-vaccenoyl-ACPs <=> NADH + H+ + a cis-vaccen-2-enoyl-[acp]
  NAD + Myristoyl-ACPs <=> NADH + 2 H+ + (2E)-Tetradecenoyl-[acp]
  NADH + H+ + (2E)-Hexadecenoyl-[acp] <=> NAD + Palmitoyl-ACP
  NAD + Dodecanoyl-ACP <=> NADH + 2 H+ + (2E)-Dodecenoyl-[acp]
  NAD + Decanoyl-ACP <=> NADH + H+ + Trans-D2-decenoyl-ACPs
  localisation of AT2G05990: SUBA: MS plastid multiple results; PPDB: plastid, curated, in house experiments and targetP. Predotar: plastid; WolfPsort: chlo: 11, mito: 2; No signal peptide (PMID:18467464)
3-hydroxyacyl-[acyl-carrier-protein] dehydratase, FabZ form (EC 4.2.1.59) [plastid]
  genes: AT5G10160, AT2G22230
  R-3-hydroxy-cis-vaccenoyl-ACPs <=> H2O + a cis-vaccen-2-enoyl-[acp]
  (R)-3-Hydroxydecanoyl-[acyl-carrier protein] <=> H2O + Trans-D2-decenoyl-ACPs
  R-3-Hydroxypalmitoyl-ACPs <=> H2O + H+ + (2E)-Hexadecenoyl-[acp]
  D-3-Hydroxydodecanoyl-[acp] <=> H2O + (2E)-Dodecenoyl-[acp]
  3-Hydroxy-octanoyl-ACPs <=> H2O + (2E)-Octenoyl-[acp]
  D-3-Hydroxyhexanoyl-[acp] <=> H2O + (2E)-Hexenoyl-[acp]
  Beta-3-hydroxybutyryl-ACPs <=> H2O + Crotonyl-ACPs
  HMA <=> H2O + (2E)-Tetradecenoyl-[acp]
  R-3-hydroxystearoyl-ACPs <=> H2O + (2E)-Octadecenoyl-[acp]
  localisation of AT5G10160: SUBA: MS plastid multiple results; PPDB: plastid, curated and targetP. Predotar: plastid; WolfPsort: chlo: 11, mito: 3; Has signal peptide
  localisation of AT2G22230: SUBA: MS plastid multiple results; nucleous 2 results; PPDB: plastid, curated, in house experiments and targetP. Predotar: plastid and elsewhere; WolfPsort: chlo: 13; Has signal peptide (PMID:19101548)
3-oxoacyl-[acyl-carrier protein] reductase (EC 1.1.1.100) [plastid]
  genes: AT1G24360
  NADP + (R)-3-Hydroxydecanoyl-[acyl-carrier protein] <=> NADPH + H+ + 3-oxodecanoyl-acp
  NADP + R-3-hydroxy-cis-vaccenoyl-ACPs <=> NADPH + H+ + 3-oxo-cis-vaccenoyl-ACPs
  NADPH + H+ + Acetoacetyl-ACP <=> NADP + Beta-3-hydroxybutyryl-ACPs
  NADP + D-3-Hydroxydodecanoyl-[acp] <=> NADPH + 3-oxododecanoyl-acp
  NADP + R-3-hydroxystearoyl-ACPs <=> NADPH + H+ + 3-Oxostearoyl-[acp]
  NADP + D-3-Hydroxyhexanoyl-[acp] <=> NADPH + 3-Oxohexanoyl-[acp]
  NADP + 3-Hydroxy-octanoyl-ACPs <=> NADPH + H+ + 3-oxooctanoyl-acp
  NADP + HMA <=> NADPH + 3-oxotetradecanoyl-acp
  NADP + R-3-Hydroxypalmitoyl-ACPs <=> NADPH + H+ + 3-oxohexadecanoyl-acp
  localisation of AT1G24360: SUBA: MS plastid multiple results; PPDB: plastid, curated, in house experiments and targetP. Predotar: mito and elsewhere; WolfPsort: chlo: 7.5, cyto: 5, chlo_mito: 4.5; No signal peptide (PMID:1575676)
Malonyl CoA-acyl carrier protein transacylase (EC 2.3.1.39) [plastid]
  genes: EMB3147 (AT2G30200)
  H+ + Malonyl-CoA + ACP <=> CoA + Malonyl-acyl-carrierprotein-
  localisation of AT2G30200: SUBA: MS plastid multiple results; PPDB: plastid, curated, in house experiments and targetP. Predotar: mito; WolfPsort: chlo: 8, mito: 6; Has signal peptide
  localisation of AT2G30200: SUBA: MS plastid multiple results; PPDB: plastid, curated, in house experiments and targetP. Predotar: mito; WolfPsort: chlo: 8, mito: 6; Has signal peptide
3-oxoacyl-[acyl-carrier-protein] synthase, KASI (EC 2.3.1.41) [plastid]
  genes: KASI (AT5G46290)
  Butyryl-ACP + Malonyl-acyl-carrierprotein- <=> CO2 + 3-Oxohexanoyl-[acp] + ACP
  Octanoyl-ACP + Malonyl-acyl-carrierprotein- <=> CO2 + 3-oxodecanoyl-acp + ACP
  Malonyl-acyl-carrierprotein- + Palmitoleoyl-ACPs <=> CO2 + ACP + 3-oxo-cis-vaccenoyl-ACPs
  Dodecanoyl-ACP + Malonyl-acyl-carrierprotein- <=> CO2 + 3-oxotetradecanoyl-acp + ACP
  Malonyl-acyl-carrierprotein- + Myristoyl-ACPs <=> CO2 + 3-oxohexadecanoyl-acp + ACP
  H+ + Hexanoyl-ACP + Malonyl-acyl-carrierprotein- <=> CO2 + 3-oxooctanoyl-acp + ACP
  Decanoyl-ACP + Malonyl-acyl-carrierprotein- <=> CO2 + 3-oxododecanoyl-acp + ACP
  localisation of AT5G46290: SUBA: MS plastid multiple results; plasma membrane 2 results; PPDB: plastid, curated, in house experiments and targetP. Predotar: plastid, elsewhere and mito; WolfPsort:  chlo: 12, mito: 2; No signal peptide (PMID:21081696)
Long-chain-fatty-acid--CoA ligase (EC 6.2.1.3) [endoplasmic reticulum, peroxisome, plastid]
  genes: LACS1 (AT2G47240), LACS3 (AT1G64400), AT4G11030, LACS2 (AT1G49430), LACS6 (AT3G05970), LACS4 (AT4G23850), LACS8 (AT2G04350), LACS7 (AT5G27600), LACS9 (AT1G77590)
  ATP + CoA + octanoate <=> PPi + AMP + Octanoyl-CoA
  ATP + CoA + Decanoate <=> PPi + AMP + Decanoyl-CoA
  ATP + CoA + Linoleate <=> PPi + AMP + Linoleoyl-CoA
  ATP + CoA + Palmitate <=> PPi + AMP + Palmitoyl-CoA
  ATP + CoA + Myristic acid <=> PPi + AMP + Myristoyl-CoA
  ATP + CoA + ocdca <=> PPi + AMP + strcoa
  ATP + CoA + Oleate <=> PPi + AMP + cis-octadec-9-enoyl-coa
  ATP + CoA + Nervonic acid <=> PPi + AMP + Nervonoyl-CoA
  ATP + CoA + Docosanoate <=> PPi + AMP + Behenoyl-CoA
  localisation of AT2G04350: SUBA: MS : 2 results each: ER and plasma membrane; 1 result each: golgi and plastid; PPDB: curated: ER; Predotar: elsewhere; WolfPsort: chlo: 4, plas: 3, E.R.: 3, nucl: 1, cyto: 1, extr: 1; Has signal peptide (PMID:21143684)
  localisation of AT4G23850: SUBA: MS: plasma membrane, multiple results; golgi, 2 results; PPDB: curated, not plastid; Predotar: elsewhere; WolfPsort: cyto: 6, nucl: 5, cysk: 2; No signal peptide; Lit: ER by confocal fluorescence microscopy [PMID:25540329] (PMID:25540329)
  localisation of AT1G49430: SUBA: MS golgi, 1 result; PPDB: targetP: cytosol; Predotar: elsewhere; WolfPsort: nucl: 9, cyto: 2, chlo: 1, plas: 1; No signal peptide (PMID:17434992 )
  localisation of AT1G64400: SUBA: MS ER and plasma membrane, 1 result each; PPDB: targetP: cytosol; Predotar: elsewhere; WolfPsort: chlo: 6, cyto: 5, nucl: 2 ; No signal peptide;  (PMID:12177484)
Lauryl-[acyl-carrier protein] hydrolase (EC 3.1.2.21) [plastid]
  genes: none assigned
  H2O + Dodecanoyl-ACP <=> H+ + ddca + ACP
Acyl-CoA thioesterase II (EC 3.1.2.-) [peroxisome]
  genes: AT4G00520, AT1G01710
  H2O + Palmitoyl-CoA => CoA + H+ + Palmitate
  H2O + cis-octadec-9-enoyl-coa => CoA + H+ + Oleate
  H2O + strcoa => CoA + H+ + ocdca
  H2O + Lauroyl-CoA => CoA + H+ + ddca
  localisation of AT4G00520: PPDB: targetP: cytosol; Predotar: elsewhere; WolfPsort: cyto: 6, chlo: 4, nucl: 3; No signal peptide (PMID:24100308)
  localisation of AT1G01710: SUBA: MS peroxisome; PPDB: curated peroxisome, targetP: cytosol; Predotar: elsewhere; WolfPsort:  cyto: 6, nucl: 2, pero: 2, chlo: 1, mito: 1, plas: 1; No signal peptide.
(3R)-hydroxypalmitoyl-[acyl carrier protein] dehydratase (EC 4.2.1.-) [plastid]
  genes: none assigned
  R-3-Hydroxypalmitoyl-ACPs <=> H2O + H+ + (2E)-Hexadecenoyl-[acp]
Palmitoyl-[acyl carrier protein] thioesterase (EC 3.1.2.-) [plastid]
  genes: FATB (AT1G08510)
  H2O + Palmitoyl-ACP <=> Palmitate + ACP
  localisation of AT1G08510: PPDB: curated and target P plastid; Predotar: plastid and elsewhere; WolfPsort: chlo: 13; No signal peptide (PMID:12061798)
Palmitoyl-[acyl carrier protein] thioesterase of FASI (EC 3.1.2.-) [plastid]
  genes: none assigned
  H2O + Palmitoyl-ACP <=> Palmitate + ACP
Oleoyl-[acyl carrier protein] thioesterase (EC 3.1.2.14) [plastid]
  genes: FATB (AT1G08510), AT4G13050, FaTA (AT3G25110)
  H2O + H+ + Oleoyl-ACPs <=> Oleate + ACP
  H2O + Cis-vaccenoyl-ACPs <=> H+ + ACP + (Z)-11-octadecenoic acid
  localisation of AT1G08510: PPDB: curated and target P plastid; Predotar: plastid and elsewhere; WolfPsort: chlo: 13; No signal peptide (PMID:12061798)
  localisation of AT3G25110: PPDB: target P plastid; Predotar: mito and elsewhere; WolfPsort: chlo: 12, nucl: 1; No signal peptide (PMID:12061798)
  localisation of AT4G13050: SUBA: MS plastid 1 result; PPDB: plastid, targetP. Predotar: elsewhere and plastid; WolfPsort: chlo: 6, mito: 4, cyto: 3; No signal peptide (PMID:22002626)
Stearoyl-[acyl carrier protein] thioesterase (EC 3.1.2.-) [plastid]
  genes: FATB (AT1G08510)
  H2O + Stearoyl-[acyl-carrier protein] <=> ocdca + ACP
  localisation of AT1G08510: PPDB: curated and target P plastid; Predotar: plastid and elsewhere; WolfPsort: chlo: 13; No signal peptide (PMID:12061798)
Stearoyl-[acyl carrier protein] thioesterase of FASI (EC 3.1.2.-) [plastid]
  genes: none assigned
  H2O + Stearoyl-[acyl-carrier protein] <=> ocdca + ACP
3-oxoacyl-[acyl-carrier-protein] synthase, KASIII (EC 2.3.1.180) [plastid]
  genes: KAS III (AT1G62640)
  Acetyl-CoA + Malonyl-acyl-carrierprotein- <=> CoA + CO2 + Acetoacetyl-ACP
  localisation of AT1G62640: SUBA: MS plastid multiple results; PPDB: plastid, curated, in house experiments and targetP. Predotar: plastid; WolfPsort: chlo: 11, cyto: 1, mito: 1; No signal peptide (PMID:20547590)
Oleoyl-[acyl carrier protein] thioesterase of FASI (EC 3.1.2.14) [plastid]
  genes: none assigned
  H2O + H+ + Oleoyl-ACPs <=> Oleate + ACP
Putative acyl-ACP desaturase, Stearoyl-ACP desaturase (EC 1.14.19.2) [plastid]
  genes: SSI2 (AT2G43710), AT5G16230, AT3G02620, AT5G16240, AT3G02630, AT3G02610
  O2 + H+ + Stearoyl-[acyl-carrier protein] + Reduced-ferredoxins <=> 2 H2O + Oleoyl-ACPs + Oxidized-ferredoxins
3-oxoacyl-[acyl-carrier-protein] synthase, KASII (EC 2.3.1.179) [plastid]
  genes: FAB1 (AT1G74960)
  2 H+ + Malonyl-CoA + Palmitoyl-ACP <=> CoA + CO2 + 3-Oxostearoyl-[acp]
  localisation of AT1G74960: SUBA: MS plastid multiple results; PPDB: plastid, curated, in house experiments and targetP. Predotar: plastid and elsewhere; WolfPsort: chlo: 10, vacu: 2, nucl: 1; Has signal peptide (PMID:18506098)

Class: Fatty acids

MetaCyc pathways covered: fatty acid elongation -- saturated; fatty acid biosynthesis initiation I; long-chain fatty acid activation; oleate biosynthesis I (plants); palmitate biosynthesis II (bacteria and plants); stearate biosynthesis II (bacteria and plants)